(R,R)-butane-2,3-diol biosynthesis in Coxiella burnetii RSA 493

Class: Polyol metabolism. Proteins placed by automatic annotation (unreviewed entries).

Sub-pathway: (R,R)-butane-2,3-diol from pyruvate
Step 2 of 3: acetolactate decarboxylase (EC 4.1.1.5). Genes: aldC (CBU_1097, Q83CL7)
  (2S)-2-acetolactate + H(+) = (R)-acetoin + CO2 [RHEA:21580]
